Organism: Solanum lycopersicum
Source: MapMan bin assignment (PLAZA 5.0) (part 1 of 2)

C2C2 transcription factor superfamily (97):
- LOC101251931 (GATA transcription factor 24)
- Solyc01g110180.4
- LOC101262132 (GATA transcription factor 16)
- Solyc02g062380.3
- Solyc08g006530.4
- LOC101266030 (GATA transcription factor 15-like)
- Solyc05g053500.4
- LOC101251289 (GATA transcription factor 8-like)
- LOC101254370 (zinc finger protein CONSTANS-LIKE 16)
- LOC101260606 (dof zinc finger protein DOF3.4-like)
- Solyc07g045180.4
- Solyc01g110370.4
- LOC101250294 (GATA transcription factor 8)
- LOC101250661 (dof zinc finger protein DOF5.3)
- Solyc05g020020.4
- LOC101253977 (B-box zinc finger protein 22-like)
- CIP1 (CONSTANS interacting protein 1)
- LOC101263619 (dof zinc finger protein DOF5.4)
- LOC101267350 (GATA transcription factor 4)
- LOC101267120 (dof zinc finger protein DOF2.4)
- Solyc02g090220.3
- LOC101265452 (zinc finger protein CONSTANS-LIKE 4)
- Solyc10g009360.4
- Solyc09g091250.4
- LOC101255126 (dof zinc finger protein DOF2.4)
- LOC101259641 (dof zinc finger protein DOF2.1)
- Solyc11g069510.3
- LOC101246747 (GATA transcription factor 26-like)
- Solyc02g089500.4
- Solyc10g047640.3
- LOC101253547 (dof zinc finger protein DOF1.7)
- INO (axial regulator YABBY 4-like)
- LOC101267243 (dof zinc finger protein DOF5.6)
- Dof22 (Dof zinc finger protein 22)
- LOC101266004 (dof zinc finger protein DOF4.6)
- Solyc02g077950.3
- LOC101253781 (zinc finger protein CONSTANS-LIKE 16-like)
- LOC101255506 (protein CHLOROPLAST IMPORT APPARATUS 2)
- LOC101260660 (GATA transcription factor 26-like)
- LOC101254368 (zinc finger protein CONSTANS-LIKE 4)
- CO3 (CONSTANS 3)
- YABBY2 (YABBY transcription factor)
- LOC101260878 (GATA transcription factor 5)
- LOC101251580 (B-box zinc finger protein 21)
- LOC101249106 (B-box zinc finger protein 22)
- LOC101247728 (GATA transcription factor 26)
- LOC101256250 (dof zinc finger protein DOF5.1)
- LOC101255581 (zinc finger protein CONSTANS-LIKE 16)
- Solyc04g076530.3
- LOC101262880 (dof zinc finger protein DOF2.4-like)
- Solyc02g084420.3
- LOC101253882 (dof zinc finger protein DOF5.6-like)
- LOC101250604 (dof zinc finger protein DOF2.4)
- YABBY1a (axial regulator YABBY1a)
- YABBY2a (putative axial regulator YABBY 2a)
- LOC101249335 (GATA transcription factor 5-like)
- LOC101266764 (GATA transcription factor 16)
- LOC101252493 (dof zinc finger protein DOF2.1-like)
- LOC101258380 (GATA transcription factor 11-like)
- YABBY1b (axial regulator YABBY1b)
- LOC101248873 (dof zinc finger protein DOF2.5)
- LOC101253772 (putative zinc finger protein At1g68190)
- LOC101258225 (GATA transcription factor 19)
- LOC101268621 (GATA transcription factor 4-like)
- LOC101247504 (B-box zinc finger protein 20)
- Solyc01g060490.4
- LOC100191137 (CONSTANS-like protein)
- LOC101254090 (zinc finger protein CONSTANS-LIKE 14-like)
- CO1 (CONSTANS 1)
- LOC101265416 (GATA transcription factor 16-like)
- LOC101258781 (zinc finger protein CONSTANS-LIKE 13)
- LOC101264214 (dof zinc finger protein DOF3.4-like)
- LOC101252243 (cyclic dof factor 1-like)
- LOC104645845 (dof zinc finger protein DOF1.5)
- LOC101262001 (cyclic dof factor 1)
- LOC101261657 (uncharacterized LOC101261657)
- LOC101260544 (dof zinc finger protein DOF3.1)
- Solyc02g077960.3
- LOC101246611 (dof zinc finger protein DOF3.1)
- LOC101257930 (zinc finger protein CONSTANS-LIKE 9-like)
- LOC101247269 (GATA transcription factor 19-like)
- LOC101243956 (cyclic dof factor 1)
- LOC101257011 (dof zinc finger protein DOF2.5-like)
- LOC101252737 (dof zinc finger protein DOF5.7)
- Solyc12g008830.3
- YABBY5a (axial regulator YABBY5a)
- Solyc01g010240.3
- LOC101243807 (dof zinc finger protein DOF4.6-like)
- CRCb (protein CRABS CLAW-like)
- LOC101255001 (zinc finger protein CONSTANS-LIKE 12-like)
- LOC101256821 (zinc finger protein CONSTANS-LIKE 16)
- Solyc02g084590.4
- YABBY5b (axial regulator YABBY5b)
- LOC101258142 (GATA transcription factor 12)
- LOC101251496 (GATA transcription factor 12)
- Solyc02g062760.4
- Solyc02g078620.1

Transcription factor (6):
LOC101244053, LOC101259523, LOC101259362, LOC101248386, LOC101264581, Solyc06g074010.3

Transcription factor (9):
- EIL1 (protein ETHYLENE INSENSITIVE 3-Like 1)
- EIL2 (protein EIN3-like2)
- EIL3 (protein EIN3-like3)
- EIL4 (protein ETHYLENE-INSENSITIVE 3-like 4)
- LOC101249950 (ETHYLENE INSENSITIVE 3-like 3 protein)
- LOC101253880 (putative ETHYLENE INSENSITIVE 3-like 4 protein)
- LOC101255685 (putative ETHYLENE INSENSITIVE 3-like 4 protein)
- LOC101260322 (putative ETHYLENE INSENSITIVE 3-like 4 protein)
- LOC101264242 (ETHYLENE INSENSITIVE 3-like 3 protein)

Transcription factor (52):
GAI, GRAS1, GRAS10, GRAS2, GRAS24, GRAS4, GRAS6, HAM, LOC100037501, LOC100037503, LOC100037728, LOC101055602, LOC101246637, LOC101246721, LOC101247176, LOC101248329, LOC101249397, LOC101251144, LOC101251641, LOC101252411, LOC101253266, LOC101253917, LOC101255150, LOC101256615, LOC101257128,
LOC101259422, LOC101260037, LOC101261388, LOC101262278, LOC101262476, LOC101262579, LOC101262675, LOC101268315, Ls, Solyc01g009840.3, Solyc01g059950.1, Solyc01g059960.1, Solyc01g079370.4, Solyc02g092570.1, Solyc03g110950.1, Solyc04g011630.1, Solyc05g053420.1, Solyc05g054170.4, Solyc06g009610.1, Solyc06g035620.3, Solyc06g076290.1, Solyc06g082530.3, Solyc07g043330.3, Solyc07g052960.3, Solyc08g014030.1,
Solyc08g080400.2, Solyc10g086380.1

Transcription factor (26):
HsfA1a, HSFA3, HSTF24, LOC101243963, LOC101246442, LOC101247401, LOC101248645, LOC101249882, LOC101251320, LOC101254638, LOC101254651, LOC101255168, LOC101258637, LOC101258888, LOC101259859, LOC101259923, LOC101266046, LOC101266155, LOC101266325, LOC101267632, LOC104645813, LOC104646049, Solyc02g078340.4, Solyc04g078770.4, Solyc06g053960.3,
Solyc08g062960.4

Transcription factor (109):
LOC104647464, Solyc12g005210.1, AGL6, Solyc04g054533.1, Solyc01g060310.3, LOC101259603, Solyc03g034260.1, MBP10, Solyc11g005120.3, Solyc06g035570.1, LOC101258418, Solyc10g012380.2, LOC101248572, LOC112941130, LOC104644579, LOC101249345, LOC104647560, LOC101243969, Solyc04g076680.2, MADS-MC, LOC104644922, LOC101247983, FYFL, Solyc12g016150.1, Solyc08g080100.4,
LOC101253536, LOC101248914, Solyc11g020660.1, Solyc01g103870.1, MBP20, Solyc06g059780.1, Solyc10g017640.1, J, Solyc03g033890.1, Solyc04g054684.1, LOC101252538, DEF, Solyc12g016147.1, Solyc04g054525.1, Solyc01g106170.4, LOC101257514, Solyc12g087820.1, AG1, Solyc03g033570.1, Solyc01g066500.1, TPI, LOC104645138, Solyc07g150112.1, LOC101247039, LOC101247375,
Solyc02g032000.1, LOC101263981, Solyc06g048380.3, LOC101244040, LOC101247413, Solyc09g018373.1, FUL2, Solyc03g033940.1, TM29, Solyc06g042945.1, Solyc04g054527.1, LOC101246774, TDR8, Solyc12g017300.1, LOC109120489, Solyc08g067230.4, TDR6, LOC101257814, LOC101268727, Solyc10g018080.1, LOC543885, Solyc06g054680.2, LOC101265589, LOC101259101, CMB1,
Solyc12g056460.3, Solyc04g025970.1, LOC101243751, LOC101251029, LOC101268151, LOC101267110, Solyc04g078300.3, LOC101251082, LOC101252236, Solyc01g097850.1, Solyc07g052720.4, LOC101260573, FUL1, LOC101252829, Solyc12g042015.1, LOC101251742, LOC101246819, MADS1, Solyc05g015730.1, Solyc04g054688.1, Solyc11g028020.3, LOC138347343, Solyc06g033820.2, Solyc05g012020.4, LOC101253140,
LOC138340709, Solyc04g025050.1, LOC101243747, Solyc06g033830.1, TAGL1, LOC101246340, LOC544256, Solyc05g051825.1, Solyc11g069770.2

Transcription factor (95):
- LOC101262756 (zinc finger protein WIP2-like)
- LOC101254481 (zinc finger protein GAI-ASSOCIATED FACTOR 1)
- Solyc05g009170.3
- Solyc04g008500.4
- LOC101258965 (zinc finger protein 3)
- LOC101268559 (zinc finger protein 3)
- LOC101249183 (zinc finger protein ZAT3-like)
- LOC101247561 (protein indeterminate-domain 12)
- LOC104648015 (zinc finger protein ZAT5-like)
- LOC101255131 (uncharacterized LOC101255131)
- Solyc04g074320.3
- LOC101268877 (zinc finger protein 10-like)
- ZFP2 (zinc finger transcription factor SlZFP2)
- H (C2H2 zinc-finger transcription factor)
- LOC101263182 (protein SENSITIVE TO PROTON RHIZOTOXICITY 2)
- Solyc06g036060.4
- Solyc06g075775.1
- LOC101250916 (zinc finger protein ZAT1-like)
- Solyc06g074360.4
- Solyc00g014800.1
- LOC101252782 (zinc finger protein ZAT1-like)
- ZF2 (ZF2 protein)
- LOC101254557 (uncharacterized LOC101254557)
- LOC101258697
- Solyc11g072210.1
- Solyc05g050860.2
- LOC138338264
- LOC101256516 (zinc finger protein ZAT5)
- LOC104644361 (zinc finger protein 8-like)
- LOC101266449 (protein indeterminate-domain 12)
- Solyc08g078580.3
- Solyc11g062060.3
- LOC101247682 (zinc finger protein 4)
- LOC101266475 (uncharacterized LOC101266475)
- LOC101256210 (uncharacterized LOC101256210)
- Solyc05g006310.3
- LOC101245262 (zinc finger protein SHOOT GRAVITROPISM 5-like)
- LOC101258975 (zinc finger protein ZAT9)
- LOC101250621 (zinc finger protein JACKDAW)
- Solyc05g054660.2
- LOC101259016 (protein SUPPRESSOR OF FRI 4)
- Solyc11g073060.3
- LOC101251273 (uncharacterized LOC101251273)
- LOC101268284 (zinc finger protein SHOOT GRAVITROPISM 5-like)
- LOC101256581 (protein METHYLENE BLUE SENSITIVITY 1)
- Solyc11g069240.2
- CZFP1 (C2H2-type zinc finger protein)
- Solyc11g017140.3
- Solyc01g107430.2
- Solyc05g009770.3
- Solyc01g005130.2
- LOC101265975 (zinc finger protein 8)
- LOC101254916 (zinc finger protein NUTCRACKER)
- LOC101262550 (zinc finger protein SHOOT GRAVITROPISM 5)
- LOC101255146 (zinc finger protein 2-like)
- Solyc01g060420.2
- LOC101244006 (zinc finger family protein)
- LOC101259160 (uncharacterized LOC101259160)
- Solyc12g014615.1
- LOC101261325 (uncharacterized LOC101261325)
- LOC101252640 (protein SUPPRESSOR OF FRI 4)
- Solyc09g089600.1
- Solyc06g065440.1
- LOC101261125 (zinc finger protein BALDIBIS)
- LOC101259870 (zinc finger protein 10-like)
- LOC101262076 (zinc finger protein ENHYDROUS-like)
- LOC101265309 (zinc finger protein ZAT5)
- LOC101251096
- Solyc01g090840.3
- LOC101250383 (zinc finger protein SHOOT GRAVITROPISM 5)
- LOC101055523 (Hop-interacting protein THI038)
- LOC101252546 (zinc finger protein GAI-ASSOCIATED FACTOR 1)
- LOC101256995 (protein indeterminate-domain 12)
- Solyc03g059270.4
- LOC101254884 (zinc finger protein ZAT10-like)
- LOC101246118 (zinc finger protein ZAT11-like)
- Solyc06g075780.3
- LOC101261848 (zinc finger protein 10)
- LOC101253851 (uncharacterized LOC101253851)
- Solyc08g079010.1
- LOC101246259 (zinc finger protein ZAT1)
- LOC101259784 (zinc finger protein GAI-ASSOCIATED FACTOR 1-like)
- LOC101256560 (uncharacterized LOC101256560)
- Solyc05g054650.1
- LOC101261011 (uncharacterized LOC101261011)
- LOC101265240 (zinc finger protein ZAT5-like)
- LOC101261885 (zinc finger protein ZAT11-like)
- LOC101252536 (zinc finger protein ZAT4-like)
- LOC101261138 (uncharacterized LOC101261138)
- Solyc04g014540.3
- Solyc05g009180.1
- LOC101248731 (zinc finger protein JACKDAW)
- LOC101264713 (zinc finger protein ZAT1-like)
- LOC101264502 (protein indeterminate-domain 7)
- LOC101264589 (zinc finger protein ZAT1-like)

Transcription factor (40):
- LOC101246216 (zinc finger CCCH domain-containing protein 13)
- LOC101250699 (zinc finger CCCH domain-containing protein 32)
- LOC101251616 (zinc finger CCCH domain-containing protein 31)
- LOC101252539 (zinc finger CCCH domain-containing protein 14-like)
- LOC101253006 (zinc finger CCCH domain-containing protein 18)
- LOC101255551 (zinc finger CCCH domain-containing protein ZFN-like)
- LOC101255963 (zinc finger CCCH domain-containing protein 37)
- LOC101256158 (zinc finger CCCH domain-containing protein 24)
- LOC101256388 (zinc finger CCCH domain-containing protein 67)
- LOC101256414 (zinc finger CCCH domain-containing protein 32)
- LOC101257757 (zinc finger CCCH domain-containing protein 67)
- LOC101260166 (zinc finger CCCH domain-containing protein 11)
- LOC101261301 (zinc finger CCCH domain-containing protein 48)
- LOC101262368 (zinc finger CCCH domain-containing protein 14)
- LOC101263122 (zinc finger CCCH domain-containing protein 56)
- LOC101266331 (zinc finger CCCH domain-containing protein 15-like)
- LOC101267206 (zinc finger CCCH domain-containing protein 14-like)
- LOC101268301 (zinc finger CCCH domain-containing protein 22)
- LOC101268348 (zinc finger CCCH domain-containing protein 46)
- LOC101268508 (zinc finger CCCH domain-containing protein 34)
- LOC104645753 (zinc finger CCCH domain-containing protein 45)
- Solyc00g007350.1
- Solyc00g012540.1
- Solyc01g008600.4
- Solyc01g014850.4
- Solyc01g088100.4
- Solyc02g086430.4
- Solyc03g006350.3
- Solyc04g064770.1
- Solyc04g064800.4
- Solyc05g009350.4
- Solyc05g032650.3
- Solyc05g050460.1
- Solyc06g054600.2
- Solyc06g054620.4
- Solyc07g047940.4
- Solyc11g070070.3
- Solyc12g008870.1
- Solyc12g008890.3
- Solyc12g089260.3

Transcription factor (96):
Solyc02g062090.1, LOC101245226, LOC101267143, LOC101263872, Solyc03g097650.3, Solyc06g069100.3, LOC101267222, Solyc02g081270.4, LOC101268061, Solyc08g068380.3, LOC101257530, LOC101255703, NAC4, LOC101249941, LOC101267494, SRN1, LOC101250112, LOC101261771, LOC104648245, Solyc09g025310.4, LOC101250453, Solyc03g062750.1, Solyc12g017400.3, LOC101253264, Solyc07g053680.2,
Solyc10g047060.2, NOR, LOC101246188, LOC101244385, LOC101247411, LOC138342144, JA2, Solyc08g006020.4, Solyc06g034340.3, Solyc02g062210.3, NAP1, Solyc07g053590.4, NAM, LOC101249353, LOC101265545, Solyc03g114260.1, Solyc06g083850.4, LOC101257935, LOC101263670, Solyc02g061910.1, LOC101261180, LOC100147720, LOC101268010, LOC104648104, Solyc10g079220.2,
NAC2, Solyc03g059300.1, LOC101245609, LOC101255705, LOC101252786, LOC108178985, NAC1, Solyc05g007550.3, Solyc12g038457.1, LOC101260636, LOC101264084, NAP2, LOC101267943, Solyc05g056477.1, LOC101264245, LOC101261423, Solyc05g026180.2, LOC101261342, Solyc05g021090.4, NAM1, LOC101254272, LOC101253645, LOC138342143, Solyc08g079120.3, NACMTF3,
LOC112941642, LOC101248635, Solyc09g010160.3, LOC104646647, LOC101265920, LOC101267475, Solyc03g078120.4, LOC101258720, LOC101244243, LOC101264451, LOC101265827, LOC138337952, LOC101268688, LOC101259609, LOC101243692, Solyc08g007015.1, JA2L, LOC101265124, Solyc02g036430.2, Solyc10g005010.4, Solyc03g080090.4

Transcription factor (15):
LOC101245642 LOC101246055 LOC101246959 LOC101250753 LOC101251286 LOC101258473 LOC101262615 LOC101266455 Solyc04g064470.2 Solyc05g053240.4 Solyc07g053810.3 Solyc10g009080.4 Solyc10g018780.3 Solyc12g038520.3 SPL-CNR

Transcription factor (37):
- CYC1 (transcription factor TCP7)
- lanceolate (cycloidea)
- LOC100736459 (transcription factor TCP18-like)
- LOC104647293 (transcription factor TCP12-like)
- LOC138339087 (uncharacterized LOC138339087)
- Solyc01g016414.1
- Solyc01g103780.4
- Solyc02g065800.3
- Solyc02g094290.1
- Solyc03g045030.2
- Solyc03g119770.4
- Solyc05g012840.1
- Solyc05g032780.1
- Solyc06g069240.2
- Solyc07g053410.4
- Solyc08g048370.4
- Solyc08g048390.3
- Solyc10g018710.1
- Solyc10g082063.1
- Solyc10g150112.1
- Solyc11g045640.1
- TCP1 (TCP transcription factor 1)
- TCP12 (TCP transcription factor 12)
- TCP13 (TCP transcription factor 13)
- TCP14 (TCP transcription factor 14)
- TCP15 (TCP transcription factor 15)
- TCP16 (TCP transcription factor 16)
- TCP17 (TCP transcription factor 17)
- TCP19 (TCP transcription factor 19)
- TCP20 (TCP transcription factor 20)
- TCP21 (TCP transcription factor 21)
- TCP22 (TCP transcription factor 22)
- TCP23 (TCP transcription factor 23)
- TCP3 (TCP transcription factor 3)
- TCP4 (TCP transcription factor 4)
- TCP5 (TCP transcription factor 5)
- TCP6 (TCP transcription factor 6)

MYB transcription factor superfamily (221):
AIM1, ANT1, ARS1, fsm1, GLK1, LeMYBI, LOC100037511, LOC100037512, LOC101243626, LOC101243701, LOC101243923, LOC101243935, LOC101244400, LOC101244454, LOC101244487, LOC101244577, LOC101244580, LOC101244920, LOC101245208, LOC101245233, LOC101245350, LOC101245617, LOC101245957, LOC101245990, LOC101245994,
LOC101246019, LOC101246252, LOC101246530, LOC101246560, LOC101246607, LOC101246748, LOC101247304, LOC101247484, LOC101248059, LOC101248351, LOC101248552, LOC101248582, LOC101248605, LOC101248880, LOC101249128, LOC101249442, LOC101250007, LOC101250068, LOC101250177, LOC101250614, LOC101250648, LOC101250698, LOC101251043, LOC101251190, LOC101251314,
LOC101251526, LOC101251632, LOC101251673, LOC101251768, LOC101251784, LOC101252587, LOC101252700, LOC101252819, LOC101252939, LOC101253014, LOC101253245, LOC101253545, LOC101253907, LOC101254107, LOC101254187, LOC101254917, LOC101255008, LOC101255369, LOC101255580, LOC101255687, LOC101255761, LOC101255770, LOC101255895, LOC101255972, LOC101255997,
LOC101256155, LOC101256236, LOC101257079, LOC101257376, LOC101257388, LOC101257428, LOC101257437, LOC101257461, LOC101257759, LOC101257914, LOC101258753, LOC101259098, LOC101259259, LOC101259775, LOC101259846, LOC101259963, LOC101260045, LOC101260117, LOC101260351, LOC101260444, LOC101260654, LOC101261036, LOC101261056, LOC101261079, LOC101261262,
LOC101261353, LOC101261580, LOC101261662, LOC101261736, LOC101261766, LOC101261941, LOC101261945, LOC101262095, LOC101262372, LOC101262486, LOC101262488, LOC101262503, LOC101262510, LOC101262590, LOC101262599, LOC101262719, LOC101262741, LOC101262816, LOC101262913, LOC101263023, LOC101263026, LOC101263547, LOC101263585, LOC101263789, LOC101263818,
LOC101263944, LOC101264168, LOC101264349, LOC101264462, LOC101264519, LOC101264528, LOC101264810, LOC101264905, LOC101265029, LOC101265076, LOC101265111, LOC101265471, LOC101265660, LOC101265734, LOC101265825, LOC101265998, LOC101266212, LOC101266506, LOC101266622, LOC101266761, LOC101267581, LOC101267601, LOC101267682, LOC101267793, LOC101268127,
LOC101268231, LOC101268411, LOC101268562, LOC101268880, LOC104644545, LOC104645780, LOC104645796, LOC104649435, LOC104649494, LOC112941846, LOC123706503, LOC138337036, LOC543604, LOC543703, MYB, MYB102, MYB12, MYB21, MYB75, MYB80, Solyc01g009650.1, Solyc01g087130.4, Solyc01g096700.4, Solyc01g109670.3, Solyc01g109690.1,
Solyc02g080730.2, Solyc02g080740.3, Solyc02g085145.1, Solyc02g086690.3, Solyc02g090400.4, Solyc02g092930.1, Solyc03g093930.4, Solyc03g121740.3, Solyc04g050000.3, Solyc04g050070.3, Solyc04g079600.3, Solyc05g007870.3, Solyc05g007890.4, Solyc05g009230.3, Solyc05g014290.4, Solyc06g009410.3, Solyc06g033870.1, Solyc06g051060.4, Solyc06g066340.4, Solyc06g074920.3, Solyc06g076840.3, Solyc07g026680.2, Solyc07g054960.2, Solyc07g054980.3, Solyc08g076010.4,
Solyc08g080580.4, Solyc09g005030.3, Solyc09g005370.1, Solyc09g007570.3, Solyc09g007580.3, Solyc09g008390.3, Solyc09g042677.1, Solyc09g055650.3, Solyc10g008700.3, Solyc11g011770.3, Solyc11g013620.1, Solyc11g017360.3, Solyc11g071500.3, Solyc11g072060.3, Solyc12g089170.3, Solyc12g096200.2, Solyc12g099140.2, THM1, THM16, THM27, THM6

Transcription factor (20):
LOC101252652, LOC101249201, LOC101253209, Solyc06g051120.4, LOC101247539, LOC101266671, LOC101267050, LOC101262765, LOC101247746, LOC101257846, LOC101248117, LOC101251840, LOC101266492, LOC104648628, LOC101055599, Solyc12g056510.3, Solyc12g077540.3, Solyc05g018350.4, LOC101267228, LOC101251619

Transcription factor (11):
- LOC101248434 (tubby-like F-box protein 8)
- LOC101250396 (tubby-like F-box protein 5)
- LOC101251554 (tubby-like F-box protein 5)
- LOC101252229 (tubby-like F-box protein 8)
- LOC101253673 (tubby-like protein 8)
- LOC101259367 (tubby-like F-box protein 3)
- LOC101262472 (tubby-like F-box protein 5)
- LOC101265673 (tubby-like F-box protein 6)
- LOC101267676 (tubby-like F-box protein 5)
- LOC101268096 (tubby-like F-box protein 8)
- Solyc07g062390.4

WRKY transcription factor activity (89):
LOC101243902, LOC101245481, LOC101246806, LOC101246812, LOC101246903, LOC101247012, LOC101247027, LOC101247821, LOC101248692, LOC101252097, LOC101252413, LOC101253121, LOC101253782, LOC101254031, LOC101254158, LOC101254521, LOC101254769, LOC101256064, LOC101256065, LOC101257285, LOC101257373, LOC101258252, LOC101258576, LOC101258801, LOC101259170,
LOC101260537, LOC101261141, LOC101261463, LOC101261987, LOC101262361, LOC101262412, LOC101263251, LOC101263542, LOC101264826, LOC101265102, LOC101265313, LOC101266834, LOC101267623, LOC101268787, LOC104646114, LOC104647604, LOC112941466, LOC543855, LOC543856, LOC543857, Solyc01g095100.4, Solyc02g071130.4, Solyc02g072190.4, Solyc03g082750.1, Solyc04g050205.1,
Solyc04g050210.1, Solyc04g051540.3, Solyc04g051690.4, Solyc04g056360.4, Solyc05g014040.1, Solyc05g045710.3, Solyc05g045800.1, Solyc05g045927.1, Solyc05g050057.1, Solyc05g050060.1, Solyc05g050065.1, Solyc05g050300.3, Solyc05g050330.3, Solyc05g050340.4, Solyc06g048870.3, Solyc08g067340.4, Solyc08g081610.4, Solyc10g005680.2, Solyc10g011910.4, Solyc10g084380.1, Solyc12g056745.1, Solyc12g056750.3, WRKY2, WRKY3, WRKY31,
WRKY35, WRKY40, WRKY41, WRKY45, WRKY6, WRKY72, WRKY72a, WRKY72b, WRKY75, WRKY80, WRKY81, WRKYIId, WRKYIId-1, WRKYIId-4

MapMan bin: RNA biosynthesis > transcriptional regulation
Identifier: 15.5
Parent bin: RNA biosynthesis
Child terms with annotated genes: RNA biosynthesis > transcriptional regulation > C2C2 transcription factor superfamily (97); RNA biosynthesis > transcriptional regulation > transcription factor (E2F) (6); RNA biosynthesis > transcriptional regulation > transcription factor (EIL) (9); RNA biosynthesis > transcriptional regulation > transcription factor (GRAS) (52); RNA biosynthesis > transcriptional regulation > transcription factor (HSF) (26); RNA biosynthesis > transcriptional regulation > transcription factor (MADS/AGL) (109); RNA biosynthesis > transcriptional regulation > transcription factor (C2H2-ZF) (95); RNA biosynthesis > transcriptional regulation > transcription factor (C3H-ZF) (40); RNA biosynthesis > transcriptional regulation > transcription factor (NAC) (96); RNA biosynthesis > transcriptional regulation > transcription factor (SBP) (15); RNA biosynthesis > transcriptional regulation > transcription factor (TCP) (37); RNA biosynthesis > transcriptional regulation > MYB  transcription factor superfamily (221); RNA biosynthesis > transcriptional regulation > transcription factor (Trihelix) (20); RNA biosynthesis > transcriptional regulation > transcription factor (TUB) (11); RNA biosynthesis > transcriptional regulation > WRKY transcription factor activity (89); RNA biosynthesis > transcriptional regulation > transcription factor (ARR-B) (7); RNA biosynthesis > transcriptional regulation > transcription factor (AS2/LOB) (53); RNA biosynthesis > transcriptional regulation > transcription factor (ARID) (10); RNA biosynthesis > transcriptional regulation > transcription factor (CAMTA) (7); RNA biosynthesis > transcriptional regulation > transcription factor (ELF3) (4); RNA biosynthesis > transcriptional regulation > transcription factor (GeBP) (9); RNA biosynthesis > transcriptional regulation > transcription factor (PHD) (7); RNA biosynthesis > transcriptional regulation > Homeobox  transcription factor superfamily (154); RNA biosynthesis > transcriptional regulation > transcription factor (bHLH) (176); RNA biosynthesis > transcriptional regulation > transcription factor (S1Fa) (1); RNA biosynthesis > transcriptional regulation > transcription factor (BBR/BPC) (6); RNA biosynthesis > transcriptional regulation > transcription factor (BSD) (9); RNA biosynthesis > transcriptional regulation > transcription factor (VOZ) (2); RNA biosynthesis > transcriptional regulation > transcription factor (OFP) (22); RNA biosynthesis > transcriptional regulation > phosphatase-type transcription factor (DBP) (9); RNA biosynthesis > transcriptional regulation > transcription factor (BZR) (9); RNA biosynthesis > transcriptional regulation > transcription factor (LIM) (11); RNA biosynthesis > transcriptional regulation > bZIP  transcription factor superfamily (83); RNA biosynthesis > transcriptional regulation > transcription factor (HRT) (1); RNA biosynthesis > transcriptional regulation > transcription factor (PLATZ) (23); RNA biosynthesis > transcriptional regulation > transcription factor (ULT) (3); RNA biosynthesis > transcriptional regulation > transcription factor (TIFY) (14); RNA biosynthesis > transcriptional regulation > transcription factor (FRS/FRF) (57); RNA biosynthesis > transcriptional regulation > transcription factor (SRS) (5); RNA biosynthesis > transcriptional regulation > transcription factor (SAP) (2); RNA biosynthesis > transcriptional regulation > transcription factor (HUA2) (2); RNA biosynthesis > transcriptional regulation > transcription factor (DPB3) (2); RNA biosynthesis > transcriptional regulation > NF-Y transcription factor complex (46); RNA biosynthesis > transcriptional regulation > B3  transcription factor superfamily (56); RNA biosynthesis > transcriptional regulation > GRF-GIF transcription factor complex (16); RNA biosynthesis > transcriptional regulation > transcriptional repression (50); RNA biosynthesis > transcriptional regulation > transcriptional co-activator (BET/GTE) (8); RNA biosynthesis > transcriptional regulation > transcriptional co-activator (P15) (2); RNA biosynthesis > transcriptional regulation > transcriptional co-regulator (Pirin) (4); RNA biosynthesis > transcriptional regulation > NIN-like  transcription factor superfamily (9); RNA biosynthesis > transcriptional regulation > AP2/ERF  transcription factor superfamily (152); RNA biosynthesis > transcriptional regulation > AHL transcription factor superfamily (29); RNA biosynthesis > transcriptional regulation > transcription factor (TCX/CPP) (4)
